(S)-3-hydroxy-3-methylglutaryl-CoA degradation in Thinocorus orbignyianus

Class: Metabolic intermediate metabolism. Proteins placed by automatic annotation (unreviewed entries).

Sub-pathway: acetoacetate from (S)-3-hydroxy-3-methylglutaryl-CoA
Step 1 of 1: hydroxymethylglutaryl-CoA lyase (EC 4.1.3.4). Genes: Hmgcl (THIORB_R01995, A0A7L1XKP7), Hmgcll1 (THIORB_R00730, A0A7L1XW69)
  (3S)-3-hydroxy-3-methylglutaryl-CoA = acetoacetate + acetyl-CoA [RHEA:24404]
